Organism: Vanilla planifolia
Source: MapMan bin assignment (PLAZA 5.0)

Abscisic acid (37):
HPP92_014938, HPP92_012181, HPP92_021752, HPP92_008845, HPP92_010966, HPP92_012089, HPP92_015649, HPP92_004222, HPP92_002370, HPP92_003596, HPP92_014410, HPP92_021861, HPP92_008633, HPP92_012016, HPP92_026356, HPP92_013769, HPP92_003947, HPP92_027417, HPP92_018623, HPP92_027597, HPP92_005205, HPP92_012004, HPP92_000177, HPP92_013856, HPP92_026840,
HPP92_008867, HPP92_001023, HPP92_014009, HPP92_000723, HPP92_015144, HPP92_006644, HPP92_013839, HPP92_012425, HPP92_010971, HPP92_005530, HPP92_015666, HPP92_009098

Signalling peptides (140):
HPP92_008206, HPP92_010216, HPP92_003980, HPP92_015533, HPP92_007518, HPP92_025985, HPP92_000677, HPP92_014064, HPP92_009053, HPP92_024351, HPP92_004282, HPP92_011513, HPP92_012600, HPP92_027902, HPP92_000960, HPP92_006455, HPP92_010145, HPP92_017984, HPP92_026705, HPP92_017985, HPP92_021666, HPP92_012268, HPP92_025860, HPP92_026463, HPP92_018137,
HPP92_026706, HPP92_015705, HPP92_004110, HPP92_001095, HPP92_027069, HPP92_011218, HPP92_005548, HPP92_004761, HPP92_017218, HPP92_019049, HPP92_021089, HPP92_022785, HPP92_003441, HPP92_011983, HPP92_005296, HPP92_017048, HPP92_001669, HPP92_025123, HPP92_001492, HPP92_016141, HPP92_011519, HPP92_026005, HPP92_027005, HPP92_011566, HPP92_003295,
HPP92_019369, HPP92_005347, HPP92_013419, HPP92_010696, HPP92_008157, HPP92_010634, HPP92_018473, HPP92_017691, HPP92_003208, HPP92_008963, HPP92_007302, HPP92_027385, HPP92_017047, HPP92_026000, HPP92_004854, HPP92_027900, HPP92_025962, HPP92_018488, HPP92_006626, HPP92_019699, HPP92_011545, HPP92_017687, HPP92_021088, HPP92_012062, HPP92_007708,
HPP92_014236, HPP92_020145, HPP92_014007, HPP92_026657, HPP92_013399, HPP92_017273, HPP92_005744, HPP92_024562, HPP92_023186, HPP92_015940, HPP92_008836, HPP92_009157, HPP92_000634, HPP92_017191, HPP92_023878, HPP92_002143, HPP92_026607, HPP92_026497, HPP92_019751, HPP92_019775, HPP92_001641, HPP92_007650, HPP92_006451, HPP92_009617, HPP92_000456,
HPP92_023155, HPP92_027716, HPP92_004897, HPP92_005199, HPP92_017064, HPP92_027901, HPP92_005879, HPP92_006847, HPP92_009312, HPP92_021437, HPP92_016128, HPP92_002598, HPP92_020058, HPP92_024849, HPP92_016807, HPP92_019898, HPP92_004370, HPP92_025122, HPP92_021016, HPP92_014016, HPP92_002854, HPP92_008822, HPP92_011792, HPP92_003616, HPP92_013565,
HPP92_026217, HPP92_026836, HPP92_014479, HPP92_012435, HPP92_016359, HPP92_025062, HPP92_027656, HPP92_016817, HPP92_018417, HPP92_012461, HPP92_023776, HPP92_007997, HPP92_027098, HPP92_008837, HPP92_015915

Auxin (87):
HPP92_025813, HPP92_014620, HPP92_005482, HPP92_009331, HPP92_025418, HPP92_018883, HPP92_020164, HPP92_003936, HPP92_014357, HPP92_004465, HPP92_024451, HPP92_027789, HPP92_022545, HPP92_014002, HPP92_023483, HPP92_017033, HPP92_020171, HPP92_019894, HPP92_002557, HPP92_018858, HPP92_018891, HPP92_007462, HPP92_015675, HPP92_021809, HPP92_023538,
HPP92_000348, HPP92_018851, HPP92_022737, HPP92_022735, HPP92_020588, HPP92_022028, HPP92_025958, HPP92_001624, HPP92_022738, HPP92_022546, HPP92_009023, HPP92_013907, HPP92_007998, HPP92_020589, HPP92_004790, HPP92_018855, HPP92_000171, HPP92_020630, HPP92_013662, HPP92_008335, HPP92_002887, HPP92_000416, HPP92_020649, HPP92_025342, HPP92_002906,
HPP92_004321, HPP92_001173, HPP92_017327, HPP92_008053, HPP92_018352, HPP92_018886, HPP92_000349, HPP92_023906, HPP92_017036, HPP92_002503, HPP92_004489, HPP92_007670, HPP92_013681, HPP92_015476, HPP92_018849, HPP92_003924, HPP92_007669, HPP92_000480, HPP92_017414, HPP92_022536, HPP92_027342, HPP92_010040, HPP92_013394, HPP92_009250, HPP92_014624,
HPP92_000381, HPP92_021673, HPP92_022535, HPP92_027369, HPP92_004357, HPP92_018890, HPP92_016968, HPP92_019764, HPP92_011551, HPP92_018854, HPP92_017516, HPP92_023482

Brassinosteroid (41):
HPP92_000889, HPP92_001737, HPP92_001846, HPP92_002738, HPP92_003506, HPP92_004044, HPP92_005190, HPP92_005235, HPP92_006043, HPP92_006083, HPP92_007726, HPP92_008658, HPP92_008675, HPP92_008688, HPP92_008727, HPP92_008759, HPP92_008781, HPP92_011237, HPP92_014793, HPP92_015504, HPP92_016705, HPP92_016728, HPP92_016805, HPP92_016819, HPP92_016869,
HPP92_016879, HPP92_017330, HPP92_017698, HPP92_017735, HPP92_018606, HPP92_020169, HPP92_021481, HPP92_021493, HPP92_021527, HPP92_023174, HPP92_023774, HPP92_023775, HPP92_024901, HPP92_024949, HPP92_026519, HPP92_027694

Cytokinin (72):
HPP92_002541, HPP92_008889, HPP92_013973, HPP92_020010, HPP92_007673, HPP92_023444, HPP92_014159, HPP92_019324, HPP92_004997, HPP92_009858, HPP92_011283, HPP92_011755, HPP92_005226, HPP92_024004, HPP92_011776, HPP92_011527, HPP92_027825, HPP92_027125, HPP92_025917, HPP92_008565, HPP92_010430, HPP92_012553, HPP92_001275, HPP92_003275, HPP92_012096,
HPP92_002381, HPP92_015836, HPP92_027824, HPP92_012478, HPP92_020306, HPP92_007305, HPP92_004501, HPP92_019785, HPP92_017217, HPP92_011815, HPP92_019790, HPP92_019053, HPP92_026754, HPP92_015365, HPP92_014178, HPP92_018267, HPP92_005000, HPP92_006723, HPP92_011305, HPP92_023437, HPP92_007963, HPP92_000040, HPP92_005140, HPP92_006873, HPP92_004999,
HPP92_002494, HPP92_006702, HPP92_015847, HPP92_019691, HPP92_005540, HPP92_015594, HPP92_008610, HPP92_003555, HPP92_021596, HPP92_014142, HPP92_017495, HPP92_006396, HPP92_020308, HPP92_009113, HPP92_016196, HPP92_010389, HPP92_011814, HPP92_023128, HPP92_019744, HPP92_023466, HPP92_008561, HPP92_006347

Ethylene (34):
HPP92_017289, HPP92_025051, HPP92_016955, HPP92_024349, HPP92_008397, HPP92_012165, HPP92_023756, HPP92_004450, HPP92_022958, HPP92_004740, HPP92_020780, HPP92_006673, HPP92_006672, HPP92_007632, HPP92_004454, HPP92_006125, HPP92_004739, HPP92_021160, HPP92_004448, HPP92_017817, HPP92_003280, HPP92_004446, HPP92_023985, HPP92_028187, HPP92_017830,
HPP92_003286, HPP92_002753, HPP92_012499, HPP92_027755, HPP92_002839, HPP92_023999, HPP92_004447, HPP92_017816, HPP92_004741

Gibberellin (34):
HPP92_000673, HPP92_001720, HPP92_004762, HPP92_005169, HPP92_005832, HPP92_005853, HPP92_006687, HPP92_007513, HPP92_007630, HPP92_007661, HPP92_007923, HPP92_008702, HPP92_009354, HPP92_011798, HPP92_011809, HPP92_011930, HPP92_011950, HPP92_013652, HPP92_013669, HPP92_014585, HPP92_016523, HPP92_017261, HPP92_021281, HPP92_021803, HPP92_023331,
HPP92_023435, HPP92_023484, HPP92_024865, HPP92_025239, HPP92_025453, HPP92_026513, HPP92_027489, HPP92_027899, HPP92_028007

Jasmonic acid (20):
HPP92_001110, HPP92_004173, HPP92_005359, HPP92_007820, HPP92_008037, HPP92_008506, HPP92_009416, HPP92_009913, HPP92_016194, HPP92_018193, HPP92_019642, HPP92_022429, HPP92_023005, HPP92_023006, HPP92_023070, HPP92_023083, HPP92_023780, HPP92_024020, HPP92_026310, HPP92_028263

Salicylic acid (7):
HPP92_000554, HPP92_000604, HPP92_003978, HPP92_007666, HPP92_007667, HPP92_012289, HPP92_012973

Strigolactone (13):
HPP92_019006, HPP92_022983, HPP92_010475, HPP92_014493, HPP92_013472, HPP92_002554, HPP92_013402, HPP92_013387, HPP92_017394, HPP92_026589, HPP92_023741, HPP92_023069, HPP92_022466

MapMan bin: Phytohormone action
Identifier: 11
Child terms with annotated genes: Phytohormone action > abscisic acid (37); Phytohormone action > signalling peptides (140); Phytohormone action > auxin (87); Phytohormone action > brassinosteroid (41); Phytohormone action > cytokinin (72); Phytohormone action > ethylene (34); Phytohormone action > gibberellin (34); Phytohormone action > jasmonic acid (20); Phytohormone action > salicylic acid (7); Phytohormone action > strigolactone (13)
